Organism: Mus musculus (translated from human by orthology)
Evidence: text mining, prediction, high-throughput screens or automatic expansion of pathway diagrams; not curated as such by hand

Text-mined or predicted regulation:
Transcription factors without a cited paper, each regulates transcription of [this gene product]: Atf3, Fosl1, Hoxb13, Mafb, Meis1, Pax8, Pcgf2, Rfx1, Tcf7l2 [ReMap, DoRothEA confidence D]; Cebpa, Ctcf, E2f1, Esr1, Fos, Foxa1, Gata2, Gata3, Hnf4a, Stat1, Tal1, Tfap2c, Tp53 [PAZAR, DoRothEA confidence D]; Prdm14 [HOCOMOCO, PAZAR, DoRothEA confidence C]

Target: Mpp7
Identifier: A0A3Q4L2T1